Organism: Canis familiaris

Inferred computationally, by protein orthology, from the curated human pathway; names of forms and residue numbers follow that pathway's proteins.

Steps in order:

1. CK2 phosphorylates condensin I subunits
Equation: Condensin I + 4 ATP → CK2 Phosphorylated Condensin I + 4 ADP
Compartment: cytosol
Catalysed by: Casein kinase II, protein serine/threonine kinase activity (EC 2.7.11.-)
Where:
  Condensin I = complex of SMC4, NCAPH, SMC2, NCAPD2, NCAPG
  CK2 Phosphorylated Condensin I = complex of phospho-NCAPH, SMC2, p-S-NCAPD2, p-S-NCAPG, p-S-SMC4
  phospho-NCAPH: with O-phospho-L-serine at 570
  p-S-NCAPD2: with O-phospho-L-serine
  p-S-NCAPG: with O-phospho-L-serine
  p-S-SMC4: with O-phospho-L-serine
  Casein kinase II = complex of 2 CSNK2(A1:A1/A1:A2/A2:A2), 2 CSNK2B
  CSNK2(A1:A1/A1:A2/A2:A2) = any of CSNK2A1 dimer, CSNK2A2 dimer, CSNK2A1:CSNK2A2
  CSNK2A1 dimer = complex of 2 CSNK2A1
  CSNK2A2 dimer = complex of 2 CSNK2A2
  CSNK2A1:CSNK2A2 = complex of CSNK2A2, CSNK2A1
Evidence (PubMed): 17066080, 14607834
Followed by: step 2

2. Dephosphorylation of CK2-modified condensin I
Equation: 4 H2O + CK2 Phosphorylated Condensin I → Condensin I + 6 Pi
Compartment: cytosol
Catalysed by: Unknown Phosphatase, phosphoprotein phosphatase activity (EC 3.1.3.55)
Evidence (PubMed): 17066080

Genes (8): CSNK2A1, CSNK2A2, CSNK2B, NCAPD2, NCAPG, NCAPH, SMC2, SMC4

These steps make up the pathway: Condensation of Prometaphase Chromosomes
Reactome R-CFA-2514853; GO: mitotic chromosome condensation (GO:0007076)

Parent pathway: Mitotic Prometaphase

Evidence (PubMed): 9774278, 17066080, 11136719, 7954811, 17356064, 9160743, 15146063, 14607834, 15572404, 18977199, 20703077, 19608861, 19915589, 19481522, 17525332, 9288743